L-arginine degradation via AST pathway in Marinobacter pelagius

Class: Amino-acid degradation. Proteins placed by automatic annotation (unreviewed entries).

Sub-pathway: L-glutamate and succinate from L-arginine
Step 2 of 5: N-succinylarginine dihydrolase (EC 3.5.3.23). Genes: astB (SAMN04487961_3345, A0A1I4ZXG0)
  N(2)-succinyl-L-arginine + 2 H2O + 2 H(+) = N(2)-succinyl-L-ornithine + 2 NH4(+) + CO2 [RHEA:19533]
Step 4 of 5: succinylglutamate-semialdehyde dehydrogenase (EC 1.2.1.71). Genes: astD (SAMN04487961_3344, A0A1I4ZXI3)
  N-succinyl-L-glutamate 5-semialdehyde + NAD(+) + H2O = N-succinyl-L-glutamate + NADH + 2 H(+) [RHEA:10812]
Step 5 of 5: succinylglutamate desuccinylase (EC 3.5.1.96). Genes: astE (SAMN04487961_3349, A0A1I4ZXU7)
  N-succinyl-L-glutamate + H2O = L-glutamate + succinate [RHEA:15169]
